Protein ubiquitination in Sinosuthora webbiana

Class: Protein modification. Proteins placed by automatic annotation (unreviewed entries).

Member: small monomeric GTPase (EC 3.6.5.2). Genes: Rab40c (SINWEB_R05537, A0A7K4TSI1)
  GTP + H2O = GDP + phosphate + H(+) [RHEA:19669]
Other members. Genes: Klhl21 (SINWEB_R08788, A0A7K4TMA9), Ltn1_1 (SINWEB_R07262, A0A7K4TMI5), Asb5 (SINWEB_R00813, A0A7K4TN06), Rnf20 (SINWEB_R04628, A0A7K4TN48), Uhrf2 (SINWEB_R07535, A0A7K4TPC8), Ltn1_0 (SINWEB_R07261, A0A7K4TQ03), Dcaf13 (SINWEB_R14117, A0A7K4TQ63), Klhl25 (SINWEB_R02313, A0A7K4TQN3), Siah2 (SINWEB_R09450, A0A7K4TQQ4), March11 (SINWEB_R05843, A0A7K4TQR1), Ubr1 (SINWEB_R00066, A0A7K4TR19), Siah1 (SINWEB_R06639, A0A7K4TRT7), Cbl (SINWEB_R13095, A0A7K4TS24), Cbll1 (SINWEB_R11103, A0A7K4TSX3), Socs5 (SINWEB_R13955, A0A7K4TTV1), Socs2 (SINWEB_R05684, A0A7K4TU42), March4 (SINWEB_R10757, A0A7K4TUL6), Asb7 (SINWEB_R09435, A0A7K4TUN6), Socs1_1 (SINWEB_R07916, A0A7K4TUS2), Kctd21 (SINWEB_R05473, A0A7K4TUW8), Cul1 (SINWEB_R06318, A0A7K4TV82), Asb2 (SINWEB_R13770, A0A7K4TVC5), Fbxo31 (SINWEB_R02769, A0A7K4TVP3), Dtx1 (SINWEB_R02951, A0A7K4TW71), Nedd4l (SINWEB_R11995, A0A7K4TWC5), Asb6 (SINWEB_R05724, A0A7K4TWE6), Znrf3 (SINWEB_R08542, A0A7K4TWK6), Rnf185 (SINWEB_R10657, A0A7K4TWR5), Klhl22 (SINWEB_R10671, A0A7K4TX11), Fbxo43 (SINWEB_R05429, A0A7K4TX43), Anapc2 (SINWEB_R03699, A0A7K4TXP5), Spsb4 (SINWEB_R02918, A0A7K4TXY7), Asb18 (SINWEB_R13335, A0A7K4TY76), Ube4a (SINWEB_R12371, A0A7K4TYC5), Wsb2 (SINWEB_R02950, A0A7K4TYD4), Siah3 (SINWEB_R05263, A0A7K4TYH5), Rnf114 (SINWEB_R08500, A0A7K4TZA4), Rnf43 (SINWEB_R05104, A0A7K4TZH6), Asb16 (SINWEB_R15218, A0A7K4U021), Cul3 (SINWEB_R12542, A0A7K4U048), Ubr2 (SINWEB_R00760, A0A7K4U075), Klhl3 (SINWEB_R04874, A0A7K4U1Z1), Cish (SINWEB_R13721, A0A7K4U2C3), Asb14 (SINWEB_R05353, A0A7K4U3H5), Nedd4 (SINWEB_R03684, A0A7K4U3I3), Rnf138 (SINWEB_R02687, A0A7K4U3R6), Socs4 (SINWEB_R07363, A0A7K4U439), Asb4 (SINWEB_R12613, A0A7K4U484), Trip12 (SINWEB_R06494, A0A7K4U4S9), Socs6 (SINWEB_R07414, A0A7K4U571), Rnf152 (SINWEB_R10415, A0A7K4U601), Cblb (SINWEB_R05067, A0A7K4U763), Tulp4 (SINWEB_R12501, A0A7K4U7U6), Mkrn1 (SINWEB_R00839, A0A7K4U901), Asb8 (SINWEB_R02458, A0A7K4U9N4), Rnf182_0 (SINWEB_R06299, A0A7K4U9S9), Neurl2 (SINWEB_R01750, A0A7K4UA06), Smurf1 (SINWEB_R06511, A0A7K4UAA0), Dtx3l_0 (SINWEB_R00498, A0A7K4UAG2), Fbxo5 (SINWEB_R14605, A0A7K4UBL0), Uhrf1 (SINWEB_R14480, A0A7K4UBN9), Asb1 (SINWEB_R12807, A0A7K4UBZ3), Asb10 (SINWEB_R11232, A0A7K4UBZ5), Ddb1 (SINWEB_R00619, A0A7K4UCC8), Prpf19 (SINWEB_R00617, A0A7K4UCH6), Spsb1 (SINWEB_R05063, A0A7K4UCL6), Asb12 (SINWEB_R13678, A0A7K4UCZ6), Ube4b (SINWEB_R05057, A0A7K4UDE8), Rnf182_1 (SINWEB_R14647, A0A7K4UDL9), Wsb1 (SINWEB_R01994, A0A7K4UE23), Ubac1 (SINWEB_R03944, A0A7K4UEN0), Anapc16 (SINWEB_R02392, A0A7K4UEW4), Fbxo32 (SINWEB_R03447, A0A7K4UF25), Rnf2 (SINWEB_R08761, A0A7K4UFV1), Rad18 (SINWEB_R11715, A0A7K4UG12), Itch (SINWEB_R13200, A0A7K4UG19), Spsb3 (SINWEB_R04246, A0A7K4UGE7), Mylip (SINWEB_R12983, A0A7K4UH38), Crbn (SINWEB_R10384, A0A7K4UI66), Tiparp (SINWEB_R08568, A0A7K4UJ13), Cul4a (SINWEB_R03729, A0A7K4UJP6), Ifi35_1 (SINWEB_R16120, A0A7K4UL52), Sh3rf3 (SINWEB_R13824, A0A7K4UL79), Asb3 (SINWEB_R08309, A0A7K4UL93), Dtx4 (SINWEB_R02324, A0A7K4ULK5), Klhl15 (SINWEB_R09524, A0A7K4ULL3), Dtx3l_1 (SINWEB_R10770, A0A7K4ULM7), Rnf146 (SINWEB_R11002, A0A7K4ULU8), Hectd1 (SINWEB_R00105, A0A7K4ULY2), Uba6 (SINWEB_R04912, A0A7K4UMM7), Asb13 (SINWEB_R07647, A0A7K4UMP7), Asb9 (SINWEB_R03835, A0A7K4UNA5), Asb11 (SINWEB_R03841, A0A7K4UPQ0), Socs3 (SINWEB_R09540, A0A7K4UQQ7), Klhl36 (SINWEB_R07192, A0A7K4UR22), Rnf166 (SINWEB_R03645, A0A7K4UR96), Klhl17 (SINWEB_R02850, A0A7K4URH3), Dtx2 (SINWEB_R04196, A0A7K4URH7), Mib1 (SINWEB_R02607, A0A7K4URN9), Fbxo25 (SINWEB_R00864, A0A7K4USJ6), Traf6 (SINWEB_R07550, A0A7K4USM8)
